Organism: Vibrio nigripulchritudo. Proteins placed by automatic annotation (unreviewed entries).

Sub-pathway: phosphatidylglycerol from CDP-diacylglycerol
Step 2 of 2: phosphatidylglycerophosphatase (EC 3.1.3.27). Genes: pgpA (VIBNI_A0662, U4K9M3), VIBNI_A3475 (U4KFG5)
  a 1,2-diacyl-sn-glycero-3-phospho-(1'-sn-glycero-3'-phosphate) + H2O = a 1,2-diacyl-sn-glycero-3-phospho-(1'-sn-glycerol) + phosphate [RHEA:33751]

Pathway: phosphatidylglycerol biosynthesis (phospholipid metabolism) in Vibrio nigripulchritudo.
